Amino Acid Metabolism in Sulfurihydrogenibium yellowstonense SS 5
Subsystem of EMBL GEMs Sulfurihydrogenibium yellowstonense SS 5, a genome-scale metabolic model of Sulfurihydrogenibium yellowstonense SS 5. It holds 6 reactions and 3 genes.
The model file names no subsystems; reactions are grouped by the subsystem or pathway that their identifiers have in BiGG, VMH, KEGG or MetaCyc, so a group may be only a fragment of its pathway.

reaction | equation | compartment | EC | gene rule | PMID
CITMS: Citramalate synthase | Acetyl-CoA + H2O + Pyruvate -> CoA + H+ + Citramalate | cytosol | - | WP_007546377.1 | -
CITCIa: Citramalate dehydratase | Citramalate <-> H2O + Citraconate | cytosol | - | - | -
CITCIb: 3-methylmalate hydratase | H2O + Citraconate <-> D-erythro-3-Methylmalate | cytosol | 4.2.1.35 | - | -
3MMD: 3-methylmalate dehydrogenase | NAD+ + D-erythro-3-Methylmalate -> H+ + NADH + 2-methyl-3-oxosuccinate | cytosol | 1.1.1 | WP_007545900.1 | -
MOSDC: 2-methyl-3-oxosuccinate decarboxylation | H+ + 2-methyl-3-oxosuccinate -> 2-Oxobutanoate + CO2 | cytosol | 4.1.1.3 | none (spontaneous) | -
ORNTAC: Ornithine transacetylase | N2-Acetyl-L-ornithine + L-Glutamate <-> N-Acetyl-L-glutamate + Ornithine | cytosol | 2.3.1.35 | WP_007547048.1 | -

Genes: WP_007545900.1, WP_007546377.1, WP_007547048.1